Hydrogen sulfide biosynthesis in Myceligenerans xiligouense

Class: Sulfur metabolism. Proteins placed by automatic annotation (unreviewed entries).

Sub-pathway: sulfite from sulfate
Step 1 of 3: sulfate adenylyltransferase (EC 2.7.7.4). Genes: cysN (EDD34_0713, A0A3N4ZH06)
  sulfate + ATP + H(+) = adenosine 5'-phosphosulfate + diphosphate [RHEA:18133]
Step 2 of 3: adenylyl-sulfate kinase (EC 2.7.1.25). Genes: cysC (EDD34_0709, A0A3N4ZJM5)
  adenosine 5'-phosphosulfate + ATP = 3'-phosphoadenylyl sulfate + ADP + H(+) [RHEA:24152]
